Mycolic acid biosynthesis - Dietzia lutea
KEGG pathway dlu00074
Organism: Dietzia lutea (Prokaryotes > Bacteria > Actinomycetota > Dietzia)
Derived from the reference map by orthology, which does not show that the pathway is active here.
Class: Metabolism > Lipid metabolism

Mycolic acids are alpha-alkyl, beta-hydroxy long-chain fatty acids, which are essential components of the cell walls of mycobacteria and related bacteria such as Nocardia and Rhodococcus. The structures of mycolic acids are composed of a meromycolic chain and an alpha-branch. Functional groups and carbon chain lengths vary depending on the genus, species and strain levels of bacteria. Corynebacteria also synthesize mycolic acids, called corynomycolic acids, which are shorter and less modified than mycobacterial mycolic acids. In mycobacteria, the biosynthetic pathway starts with de novo synthesis and elongation of fatty acids by FAS I and FAS II, respectively. FAS II products undergo further elongation, desaturation and modification to produce meromycolic acids, while carboxylation of very-long-chain acyl-CoA further elongated by FAS I yields carboxyacyl-CoA (alpha-branch). Mycolic beta-ketoester formed by condensation of the activated meromycolic chain and the carboxylated acyl chain, upon reduction, leads to the mature mycolate, TMM (trehalose monomycolate). Mycolyltransferase (Ag85) then catalyzes the transfer of a mycolate from TMM to the cell wall arabinogalactan and to other TMMs to form mAGP and TDM (trehalose dimycolate), respectively.

Mycolic acid biosynthesis, meromycolic acid + alpha-carboxyacyl-CoA + trehalose => TMM => TDM/mAGP/GMM (module M00887, complete in this genome):
1. Very-long-chain acyl-CoA => Very-long-chain alpha-carboxyacyl-CoA. ATP + Very-long-chain acyl-CoA + HCO3- <=> ADP + Orthophosphate + Very-long-chain alpha-carboxyacyl-CoA (R13256, EC 6.4.1.-). Catalysed by acetyl-CoA/propionyl-CoA/long-chain acyl-CoA carboxylase, biotin carboxylase, biotin carboxyl carrier protein: A6035_04775; long-chain acyl-CoA carboxylase carboxyl transferase subunit: A6035_01860; propionyl-CoA/long-chain acyl-CoA carboxylase carboxyl transferase subunit: A6035_04795; acyl-CoA carboxylase epsilon subunit: A6035_04790.
2. New starting compound: Meromycolic acid => Meromycoloyl-[acp Pks13]. ATP + Meromycolic acid + Acyl-carrier protein <=> AMP + Diphosphate + Meromycoloyl-[acp Pks13] (R13274, EC 6.2.1.-). Catalysed by fatty acyl-AMP ligase FadD32: A6035_01850.
3. Meromycoloyl-[acp Pks13] + Very-long-chain alpha-carboxyacyl-CoA + alpha,alpha-Trehalose => Trehalose mycolic-beta-ketoester. Meromycoloyl-[acp] + Very-long-chain alpha-carboxyacyl-CoA + alpha,alpha-Trehalose <=> Trehalose mycolic-beta-ketoester + CoA + CO2 + Acyl-carrier protein (R13275). Catalysed by polyketide synthase 13: A6035_01855.
4. Trehalose mycolic-beta-ketoester => Trehalose monomycolate. Trehalose monomycolate + NADP+ <=> Trehalose mycolic-beta-ketoester + NADPH + H+ (R13276). Catalysed by mycolic acid reductase: A6035_05420.
5. Trehalose monomycolate => Trehalose dimycolate. 2 Trehalose monomycolate <=> alpha,alpha-Trehalose + Trehalose dimycolate (R13277, EC 2.3.1.122). Catalysed by diacylglycerol O-acyltransferase / trehalose O-mycolyltransferase / mycolyltransferase Ag85: A6035_01830.
6. From the product of step 4: Trehalose monomycolate => mAGP. Trehalose monomycolate + AGP <=> alpha,alpha-Trehalose + mAGP (R13278, EC 2.3.1.-). Catalysed by diacylglycerol O-acyltransferase / trehalose O-mycolyltransferase / mycolyltransferase Ag85: A6035_01830.
7. From the product of step 4: Trehalose monomycolate + D-Glucose => Glucose monomycolate. Trehalose monomycolate + D-Glucose <=> alpha,alpha-Trehalose + Glucose monomycolate (R13280, EC 2.3.1.-). Catalysed by diacylglycerol O-acyltransferase / trehalose O-mycolyltransferase / mycolyltransferase Ag85: A6035_01830.

Further reactions:
  Acetyl-CoA => Malonyl-CoA. ATP + Acetyl-CoA + HCO3- <=> ADP + Orthophosphate + Malonyl-CoA (R00742, EC 6.4.1.2). Catalysed by acetyl-CoA/propionyl-CoA/long-chain acyl-CoA carboxylase, biotin carboxylase, biotin carboxyl carrier protein: A6035_04775; acetyl-CoA/propionyl-CoA carboxylase carboxyl transferase subunit: A6035_06025.
  Malonyl-CoA + Acyl-carrier protein => Malonyl-[acyl-carrier protein]. Malonyl-CoA + Acyl-carrier protein <=> CoA + Malonyl-[acyl-carrier protein] (R01626, EC 2.3.1.39, 2.3.1.-). Catalysed by [acyl-carrier-protein] S-malonyltransferase: A6035_06035; fatty acid synthase, bacteria type: A6035_05360.
  Long-chain trans-2-enoyl-[acyl-carrier protein] => Long-chain acyl-[acyl-carrier protein]. Long-chain acyl-[acyl-carrier protein] + NAD+ <=> Long-chain trans-2-enoyl-[acyl-carrier protein] + NADH + H+ (R13261, EC 1.3.1.118). Catalysed by meromycolic acid enoyl-[acyl-carrier protein] reductase: A6035_07915.
  Very-long-chain 3-oxoacyl-[acyl-carrier protein] => Very-long-chain (3R)-3-hydroxyacyl-[acyl-carrier protein]. Very-long-chain (3R)-3-hydroxyacyl-[acyl-carrier protein] + NADP+ <=> Very-long-chain 3-oxoacyl-[acyl-carrier protein] + NADPH + H+ (R13263, EC 1.1.1.-). Catalysed by meromycolic acid 3-oxoacyl-[acyl-carrier protein] reductase: A6035_07920.
  Very-long-chain trans-2-enoyl-[acyl-carrier protein] => Very-long-chain acyl-[acyl-carrier protein]. Very-long-chain acyl-[acyl-carrier protein] + NAD+ <=> Very-long-chain trans-2-enoyl-[acyl-carrier protein] + NADH + H+ (R13265, EC 1.3.1.118). Catalysed by meromycolic acid enoyl-[acyl-carrier protein] reductase: A6035_07915.
  Ultra-long-chain mono-unsaturated 3-oxo-fatty acyl-[acyl-carrier protein] => Ultra-long-chain mono-unsaturated (3R)-3-hydroxyacyl-[acyl-carrier protein]. Ultra-long-chain mono-unsaturated (3R)-3-hydroxyacyl-[acyl-carrier protein] + NADP+ <=> Ultra-long-chain mono-unsaturated 3-oxo-fatty acyl-[acyl-carrier protein] + NADPH + H+ (R13267, EC 1.1.1.-). Catalysed by meromycolic acid 3-oxoacyl-[acyl-carrier protein] reductase: A6035_07920.
  Ultra-long-chain mono-unsaturated trans-2-enoyl-[acyl-carrier protein] => Ultra-long-chain mono-unsaturated acyl-[acyl-carrier protein]. Ultra-long-chain mono-unsaturated acyl-[acyl-carrier protein] + NAD+ <=> Ultra-long-chain mono-unsaturated trans-2-enoyl-[acyl-carrier protein] + NADH + H+ (R13269, EC 1.3.1.118). Catalysed by meromycolic acid enoyl-[acyl-carrier protein] reductase: A6035_07915.
  Ultra-long-chain di-unsaturated 3-oxo-fatty acyl-[acyl-carrier protein] => Ultra-long-chain di-unsaturated (3R)-3-hydroxyacyl-[acyl-carrier protein]. Ultra-long-chain di-unsaturated (3R)-3-hydroxyacyl-[acyl-carrier protein] + NADP+ <=> Ultra-long-chain di-unsaturated 3-oxo-fatty acyl-[acyl-carrier protein] + NADPH + H+ (R13271, EC 1.1.1.-). Catalysed by meromycolic acid 3-oxoacyl-[acyl-carrier protein] reductase: A6035_07920.
  Ultra-long-chain di-unsaturated trans-2-enoyl-[acyl-carrier protein] => Ultra-long-chain di-unsaturated acyl-[acyl-carrier protein]. Ultra-long-chain di-unsaturated acyl-[acyl-carrier protein] + NAD+ <=> Ultra-long-chain di-unsaturated trans-2-enoyl-[acyl-carrier protein] + NADH + H+ (R13273, EC 1.3.1.118). Catalysed by meromycolic acid enoyl-[acyl-carrier protein] reductase: A6035_07915.
  Apo-[acyl-carrier protein] => Acyl-carrier protein. CoA + Apo-[acyl-carrier protein] <=> Adenosine 3',5'-bisphosphate + Acyl-carrier protein (R01625, EC 2.7.8.7). Catalysed by holo-[acyl-carrier protein] synthase: A6035_05365; enterobactin synthetase component D / holo-[acyl-carrier protein] synthase: A6035_08715.

Other genes on the map:
  A6035_06030: acyl carrier protein [K02078]
  A6035_14580: 3-oxoacyl-ACP synthase [K11608; EC 2.3.1.301]

Modules complete in this genome:
  Mycolic acid biosynthesis, meromycolic acid + alpha-carboxyacyl-CoA + trehalose => TMM => TDM/mAGP/GMM (M00887)
